Cytoskeleton organisation > microfilament network > actin polymerisation > villin actin-crosslinking factor
Glycine max, MapMan bin assignment (MapMan store resource 533)

Identifier: 20.2.2.5
Parent bin: Cytoskeleton organisation > microfilament network > actin polymerisation

Genes assigned to this bin (14):
LOC100808499, glyma.17g183600, glyma.17g188900, LOC100787208, LOC100798962, LOC100809968, LOC100787896, glyma.07g179500, LOC100807846, LOC100790323, glyma.18g135500, LOC100788765, LOC100803795, LOC100807762
